Mannose type O-glycan biosynthesis - Corynebacterium glucuronolyticum
KEGG pathway cglu00515
Organism: Corynebacterium glucuronolyticum (Prokaryotes > Bacteria > Actinomycetota > Corynebacterium)
The steps and any description are KEGG's general ones. This genome's genes are matched to them by orthology.
Class: Metabolism > Glycan biosynthesis and metabolism

[Reactions]
  Dolichyl phosphate D-mannose + [Protein]-L-serine => (Man)1 (Ser/Thr)1. Dolichyl phosphate D-mannose + [Protein]-L-serine <=> Dolichyl phosphate + G13027 (R07620, EC 2.4.1.109). Catalysed by dolichyl-phosphate-mannose-protein mannosyltransferase: I6J20_05800.
